Organism: Thermoactinomyces daqus. Proteins placed by automatic annotation (unreviewed entries).

Member: glucose-6-phosphate isomerase (EC 5.3.1.9). Genes: pgi (H1164_06220, A0A7W1X9L5)
  alpha-D-glucose 6-phosphate = beta-D-fructose 6-phosphate [RHEA:11816]
Member: triose-phosphate isomerase (EC 5.3.1.1). Genes: tpiA (H1164_09050, A0A7W1XAH8)
  D-glyceraldehyde 3-phosphate = dihydroxyacetone phosphate [RHEA:18585]
Member: phosphoenolpyruvate carboxykinase (ATP) (EC 4.1.1.49). Genes: pckA (H1164_07685, A0A7W1XA01)
  oxaloacetate + ATP = phosphoenolpyruvate + ADP + CO2 [RHEA:18617]
Member: L-serine ammonia-lyase (EC 4.3.1.17). Genes: sdaAB (H1164_14270, A0A7W2AJQ6)
  L-serine = pyruvate + NH4(+) [RHEA:19169]

Pathway: gluconeogenesis (carbohydrate biosynthesis) in Thermoactinomyces daqus.
